2494702.15 (emmamglass/ProbioticsAndWomensHealth): Porphyrin and chlorophyll metabolism
Organism: Enterobacter huaxiensis
33 reactions and 38 genes.
The model file names no subsystems; reactions are grouped by the subsystem or pathway that their identifiers have in BiGG, VMH, KEGG or MetaCyc, so a group may be only a fragment of its pathway.
The model names genes by KEGG entries, such as eclz:LI64_01195. These are probably homologs, not this organism's own genes.

reaction | equation | compartment | EC | gene rule | PMID
NADH:cob(III)alamine oxidoreductase | 2 Vitamin B12r + 2 H2O + NAD + H+ <-> 2 Aquacobalamin + NADH | cytosol | 1.16.1.3 | eclz:LI64_01195 | -
(S)-4-Amino-5-oxopentanoate 4,5-aminomutase | L-Glutamate1-semialdehyde <-> 5-Aminolevulinate | cytosol | 5.4.3.8 | nbr:O3I_016765 or lni:CWR52_08195 | -
5-Aminolevulinate hydro-lyase(adding 5-aminolevulinate and | 2 5-Aminolevulinate -> 2 H2O + H+ + Porphobilinogen | cytosol | 4.2.1.24 | ecly:LI62_05035 | -
(4-[2-carboxyethyl]-3-[carboxymethyl]pyrrol-2-yl)methyltransferase (hydrolysing) | 4 Porphobilinogen + H2O -> Hydroxymethylbilane + 4 NH3 | cytosol | 2.5.1.61, 4.3.1.8 | ecli:ECNIH5_01075 | -
Hydroxymethylbilane hydro-lyase(cyclizing) | Hydroxymethylbilane <-> UroporphyrinogenIII + H2O | cytosol | 4.2.1.75 | eas:Entas_4271 | -
Uroporphyrinogen Methyltransferase | 2 S-Adenosyl-L-methionine + UroporphyrinogenIII <-> 2 S-Adenosyl-homocysteine + H+ + Precorrin 2 | cytosol | 2.1.1.107 | ebg:FAI37_11335 or ecls:LI67_022435 or mcun:NCTC10297_01190 or enl:A3UG_22150 | -
Magnesium Protoporphyrin Ix Methyltransferase | Mg-protoporphyrin IX + S-Adenosyl-L-methionine + H+ <-> Mg-Protoporphyrin IX 13-monomethyl ester + S-Adenosyl-homocysteine | cytosol | 2.1.1.11 | paa:Paes_1975 | -
S-Adenosyl-L-Methionine:Cobalt-Precorrin-5B (C1)-Methyltransferase | Cobalt-precorrin 5B + S-Adenosyl-L-methionine <-> Cobalt-precorrin 6 + S-Adenosyl-homocysteine + H+ | cytosol | 2.1.1.195 | pth:PTH_0951 or fpra:CG447_11805 or fpa:FPR_29210 | -
Precorrin 5 <=> Precorrin 6X | Precorrin 5 + H2O + S-Adenosyl-L-methionine <-> Precorrin 6A + S-Adenosyl-homocysteine + Acetate + 2 H+ | cytosol | 2.1.1.152 | mbry:B1812_16085 | -
S-Adenosyl-L-Methionine:1-Precorrin-6Y C5,15-Methyltransferase (C-12-Decarboxylating) | Precorrin 6B + 2 S-Adenosyl-L-methionine <-> Precorrin 8 + CO2 + 2 S-Adenosyl-homocysteine + 2 H+ | cytosol | 2.1.1.132 | pmad:BAY61_06095 | -
S-Adenosyl-L-methionine:uroporphyrin-III C-methyltransferase | Precorrin 2 + NAD <-> Sirohydrochlorin + NADH + 2 H+ | cytosol | 1.3.1.76 | ebg:FAI37_11335 or ecls:LI67_022435 or mcun:NCTC10297_01190 | -
Sirohydrochlorin Ferrochelatase | Fe2+ + Sirohydrochlorin <-> Siroheme + 2 H+ | cytosol | 4.99.1.4 | ebg:FAI37_11335 or ecls:LI67_022435 or mcun:NCTC10297_01190 | -
Anaerobic Cobalt Chelatase | Co2+ + Sirohydrochlorin <-> Cobalt-precorrin 2 + 2 H+ | cytosol | 4.99.1.3 | kal:KALB_1452 | -
Uroporphyrinogen Iii Decarboxylase | 4 H+ + UroporphyrinogenIII -> 4 CO2 + CoproporphyrinogenIII | cytosol | 4.1.1.37 | ecli:ECNIH5_01490 | -
Coproporphyrinogen-Iii:S-Adenosyl-L-Methionine Oxidoreductase(Decarboxylating) | CoproporphyrinogenIII + 2 S-Adenosyl-L-methionine <-> 2 L-Methionine + ProtoporphyrinogenIX + 2 5'-Deoxyadenosine + 2 CO2 | cytosol | 1.3.98.3, 1.3.99.22 | enx:NI40_021995 or dmt:DESME_10785 or bhan:CGC63_04135 | -
protoporphyrinogen IX:menaquinone oxidoreductase | ProtoporphyrinogenIX + 3 mql7 <-> Protoporphyrin + 3 Menaquinol | cytosol | 1.3.5.3 | ecls:LI67_023270 | -
Magnesium-protoporphyrin IX chelatase | Mg + Protoporphyrin + H2O + ATP <-> ADP + Phosphate + 3 H+ + Mg-protoporphyrin IX | cytosol | 6.6.1.1 | stq:Spith_1491 | -
FCLT | Protoporphyrin + Fe2+ <-> Heme + 2 H+ | cytosol | 4.99.1.1 | enc:ECL_01246 | -
Heme O Biosynthesis | Heme + Farnesyldiphosphate + H2O <-> hemeO + PPi + H+ | cytosol | 2.5.1.- | enl:A3UG_05055 | -
Coproporphyrinogen Iii Oxidase | O2 + 2 H+ + CoproporphyrinogenIII -> 2 H2O + 2 CO2 + ProtoporphyrinogenIX | cytosol | 1.3.3.3 | ecle:ECNIH2_16525 | -
Ferroxidase, Iron Ii:Oxygen Oxidoreductase | O2 + 4 H+ + 4 Fe2+ <-> 4 fe3 + 2 H2O | cytosol | 1.16.3.1 | ecle:ECNIH2_21415 or txi:TH3_14525 or gau:GAU_3352 or psea:WY02_16845 | -
RXN-10642 | UroporphyrinogenI + 4 H+ -> CoproporphyrinogenI + 4 CO2 | cytosol | 4.1.1.37 | ecli:ECNIH5_01490 | -
Bilirubin:oxygen oxidoreductase | 2 Bilirubin + O2 -> 2 Biliverdin + 2 H2O | cytosol | 1.3.3.5 | pue:FV140_01735 | -
Adenosylcobinamide-Phosphate Synthase | (R)-1-Aminopropan-2-yl phosphate + Adenosylcobyric acid + ATP <-> Adenosyl cobinamide phosphate + ADP + Phosphate + H+ | cytosol | 6.3.1.10 | cuh:BJN34_14625 or thv:ADU37_CDS17790 | -
rxn04413 | GTP + Adenosyl cobinamide <-> GDP + H+ + Adenosyl cobinamide phosphate | cytosol | 2.7.1.156 | rer:RER_53580 | -
Adenosyl cobinamide phosphate guanyltransferase | GTP + Adenosyl cobinamide phosphate <-> Adenosylcobinamide-GDP + PPi | cytosol | 2.7.7.62 | rer:RER_53580 | -
Adenosyl cobinamide kinase | Adenosyl cobinamide + ATP <-> Adenosyl cobinamide phosphate + ADP + H+ | cytosol | 2.7.1.156 | rer:RER_53580 | -
adenosylcobyric acid:(R)-1-aminopropan-2-ol ligase (ADP-forming) | 1-Aminopropan-2-ol + ATP + Adenosylcobyric acid <-> Adenosyl cobinamide + ADP + Phosphate + H+ | cytosol | 6.3.1.10 | cuh:BJN34_14625 or thv:ADU37_CDS17790 | -
ATP:cobinamide Cobeta-adenosyltransferase | Cobinamide + ATP <-> Triphosphate + Adenosyl cobinamide | cytosol | 2.5.1.17 | enc:ECL_01734 | -
ATP:cob(I)yrinic acid-a,c-diamide Cobeta-adenosyltransferase | Cob(I)yrinate diamide + ATP <-> Adenosyl cobyrinate diamide + Triphosphate | cytosol | 2.5.1.17 | enc:ECL_01734 | -
Atp:Cob(I)Alamin Co-Beta-Adenosyltransferase | Cbl + ATP <-> Calomide + Triphosphate | cytosol | 2.5.1.17 | enc:ECL_01734 | -
CobT | Dimethylbenzimidazole + Nicotinate ribonucleotide <-> H+ + Niacin + alpha-Ribazole 5'-phosphate | cytosol | 2.4.2.21 | bpsa:BBU_1201 or bpl:BURPS1106A_1037 | -
alpha-ribazole 5-phosphate phosphatase | alpha-Ribazole 5'-phosphate + H2O -> alpha-Ribazole + Phosphate | cytosol | 3.1.3.73 | kre:GWK63_00375 | -

Genes: ecli:ECNIH5_01075, eas:Entas_4271, paa:Paes_1975, enl:A3UG_05055, enx:NI40_021995, dmt:DESME_10785, bhan:CGC63_04135, stq:Spith_1491, eclz:LI64_01195, nbr:O3I_016765, lni:CWR52_08195, ecle:ECNIH2_16525, kre:GWK63_00375, ebg:FAI37_11335, ecls:LI67_022435, mcun:NCTC10297_01190, enl:A3UG_22150, ecle:ECNIH2_21415, txi:TH3_14525, gau:GAU_3352, psea:WY02_16845, pth:PTH_0951, fpra:CG447_11805, fpa:FPR_29210, ecli:ECNIH5_01490, pue:FV140_01735, enc:ECL_01246, cuh:BJN34_14625, thv:ADU37_CDS17790, ecls:LI67_023270, bpsa:BBU_1201, bpl:BURPS1106A_1037, enc:ECL_01734, rer:RER_53580, ecly:LI62_05035, mbry:B1812_16085, pmad:BAY61_06095, kal:KALB_1452